Pathway: Peptidoglycan biosynthesis - Pseudomonas yamanorum
KEGG pathway pym00550
Organism: Pseudomonas yamanorum (Prokaryotes > Bacteria > other Gammaproteobacteria > Pseudomonas)
Projected from a reference pathway through KEGG orthologs, so not all of it need apply to this organism.
Class: Metabolism > Glycan biosynthesis and metabolism

Peptidoglycan is a macromolecule made of long aminosugar strands cross-linked by short peptides. It forms the cell wall in bacteria surrounding the cytoplasmic membrane. The glycan strands are typically comprised of repeating N-acetylglucosamine (GlcNAc) and N-acetylmuramic acid (MurNAc) disaccharides. Each MurNAc is linked to a peptide of three to five amino acid residues. Disaccharide subunits are first assembled on the cytoplasmic side of the bacterial membrane on a polyisoprenoid anchor (lipid I and II). Polymerization of disaccharide subunits by transglycosylases and cross-linking of glycan strands by transpeptidases occur on the other side of the membrane. Bacterial cell wall biosynthesis inhibitors form a major class of antibiotics.

[Reactions]
  UDP-N-acetyl-alpha-D-glucosamine => UDP-N-acetyl-3-(1-carboxyvinyl)-D-glucosamine. Phosphoenolpyruvate + UDP-N-acetyl-alpha-D-glucosamine <=> UDP-N-acetyl-3-(1-carboxyvinyl)-D-glucosamine + Orthophosphate (R00660, EC 2.5.1.7). Catalysed by UDP-N-acetylglucosamine 1-carboxyvinyltransferase: AK972_0741.
  UDP-N-acetyl-3-(1-carboxyvinyl)-D-glucosamine => UDP-N-acetylmuramate. UDP-N-acetylmuramate + NAD+ <=> UDP-N-acetyl-3-(1-carboxyvinyl)-D-glucosamine + NADH + H+ (R03191, EC 1.3.1.98). Catalysed by UDP-N-acetylmuramate dehydrogenase: AK972_1357.
  UDP-N-acetylmuramate => UDP-N-acetylmuramoyl-L-alanine. ATP + UDP-N-acetylmuramate + L-Alanine <=> ADP + Orthophosphate + UDP-N-acetylmuramoyl-L-alanine (R03193, EC 6.3.2.8). Catalysed by UDP-N-acetylmuramate--alanine ligase: AK972_0793.
  UDP-N-acetylmuramoyl-L-alanine => UDP-N-acetylmuramoyl-L-alanyl-D-glutamate. ATP + UDP-N-acetylmuramoyl-L-alanine + D-Glutamate <=> ADP + Orthophosphate + UDP-N-acetylmuramoyl-L-alanyl-D-glutamate (R02783, EC 6.3.2.9). Catalysed by UDP-N-acetylmuramoylalanine--D-glutamate ligase: AK972_0790.
  UDP-N-acetylmuramoyl-L-alanyl-gamma-D-glutamyl-L-lysine + D-Alanyl-D-alanine => UDPMurNAc(oyl-L-Ala-D-gamma-Glu-L-Lys-D-Ala-D-Ala). ATP + UDP-N-acetylmuramoyl-L-alanyl-gamma-D-glutamyl-L-lysine + D-Alanyl-D-alanine <=> ADP + Orthophosphate + UDPMurNAc(oyl-L-Ala-D-gamma-Glu-L-Lys-D-Ala-D-Ala) (R04573, EC 6.3.2.10). Catalysed by UDP-N-acetylmuramoyl-tripeptide--D-alanyl-D-alanine ligase: AK972_0788.
  UDPMurNAc(oyl-L-Ala-D-gamma-Glu-L-Lys-D-Ala-D-Ala) + di-trans,poly-cis-Undecaprenyl phosphate => MurAc(oyl-L-Ala-D-gamma-Glu-L-Lys-D-Ala-D-Ala)-diphospho-undecaprenol. UDPMurNAc(oyl-L-Ala-D-gamma-Glu-L-Lys-D-Ala-D-Ala) + di-trans,poly-cis-Undecaprenyl phosphate <=> UMP + MurAc(oyl-L-Ala-D-gamma-Glu-L-Lys-D-Ala-D-Ala)-diphospho-undecaprenol (R05629, EC 2.7.8.13). Catalysed by phospho-N-acetylmuramoyl-pentapeptide-transferase: AK972_0789.
  MurAc(oyl-L-Ala-D-gamma-Glu-L-Lys-D-Ala-D-Ala)-diphospho-undecaprenol => Undecaprenyl-diphospho-N-acetylmuramoyl-(N-acetylglucosamine)-L-alanyl-gamma-D-glutamyl-L-lysyl-D-alanyl-D-alanine. MurAc(oyl-L-Ala-D-gamma-Glu-L-Lys-D-Ala-D-Ala)-diphospho-undecaprenol + UDP-N-acetyl-alpha-D-glucosamine <=> Undecaprenyl-diphospho-N-acetylmuramoyl-(N-acetylglucosamine)-L-alanyl-gamma-D-glutamyl-L-lysyl-D-alanyl-D-alanine + UDP (R05662, EC 2.4.1.227). Catalysed by UDP-N-acetylglucosamine--N-acetylmuramyl-(pentapeptide) pyrophosphoryl-undecaprenol N-acetylglucosamine transferase: AK972_0792.
  UDP-N-acetylmuramoyl-L-alanyl-D-glutamate => UDP-N-acetylmuramoyl-L-alanyl-gamma-D-glutamyl-meso-2,6-diaminopimelate. ATP + UDP-N-acetylmuramoyl-L-alanyl-D-glutamate + meso-2,6-Diaminoheptanedioate <=> ADP + Orthophosphate + UDP-N-acetylmuramoyl-L-alanyl-gamma-D-glutamyl-meso-2,6-diaminopimelate (R02788, EC 6.3.2.13). Catalysed by UDP-N-acetylmuramoyl-L-alanyl-D-glutamate--2,6-diaminopimelate ligase: AK972_0787.
  UDP-N-acetylmuramoyl-L-alanyl-gamma-D-glutamyl-meso-2,6-diaminopimelate + D-Alanyl-D-alanine => UDP-N-acetylmuramoyl-L-alanyl-D-glutamyl-6-carboxy-L-lysyl-D-alanyl-D-alanine. ATP + UDP-N-acetylmuramoyl-L-alanyl-gamma-D-glutamyl-meso-2,6-diaminopimelate + D-Alanyl-D-alanine <=> ADP + Orthophosphate + UDP-N-acetylmuramoyl-L-alanyl-D-glutamyl-6-carboxy-L-lysyl-D-alanyl-D-alanine (R04617, EC 6.3.2.10). Catalysed by UDP-N-acetylmuramoyl-tripeptide--D-alanyl-D-alanine ligase: AK972_0788.
  UDP-N-acetylmuramoyl-L-alanyl-D-glutamyl-6-carboxy-L-lysyl-D-alanyl-D-alanine + di-trans,poly-cis-Undecaprenyl phosphate => Undecaprenyl-diphospho-N-acetylmuramoyl-L-alanyl-D-glutamyl-meso-2,6-diaminopimeloyl-D-alanyl-D-alanine. UDP-N-acetylmuramoyl-L-alanyl-D-glutamyl-6-carboxy-L-lysyl-D-alanyl-D-alanine + di-trans,poly-cis-Undecaprenyl phosphate <=> UMP + Undecaprenyl-diphospho-N-acetylmuramoyl-L-alanyl-D-glutamyl-meso-2,6-diaminopimeloyl-D-alanyl-D-alanine (R05630, EC 2.7.8.13). Catalysed by phospho-N-acetylmuramoyl-pentapeptide-transferase: AK972_0789.
  Undecaprenyl-diphospho-N-acetylmuramoyl-L-alanyl-D-glutamyl-meso-2,6-diaminopimeloyl-D-alanyl-D-alanine => Undecaprenyl-diphospho-N-acetylmuramoyl-(N-acetylglucosamine)-L-alanyl-D-glutamyl-meso-2,6-diaminopimeloyl-D-alanyl-D-alanine. Undecaprenyl-diphospho-N-acetylmuramoyl-L-alanyl-D-glutamyl-meso-2,6-diaminopimeloyl-D-alanyl-D-alanine + UDP-N-acetyl-alpha-D-glucosamine <=> Undecaprenyl-diphospho-N-acetylmuramoyl-(N-acetylglucosamine)-L-alanyl-D-glutamyl-meso-2,6-diaminopimeloyl-D-alanyl-D-alanine + UDP (R05032, EC 2.4.1.227). Catalysed by UDP-N-acetylglucosamine--N-acetylmuramyl-(pentapeptide) pyrophosphoryl-undecaprenol N-acetylglucosamine transferase: AK972_0792.
  UDP-N-acetyl-3-(1-carboxyvinyl)-D-glucosamine => UDP-N-acetylmuramate. UDP-N-acetylmuramate + NADP+ <=> UDP-N-acetyl-3-(1-carboxyvinyl)-D-glucosamine + NADPH + H+ (R03192, EC 1.3.1.98). Catalysed by UDP-N-acetylmuramate dehydrogenase: AK972_1357.
  D-Alanine <=> D-Alanyl-D-alanine. ATP + 2 D-Alanine <=> ADP + Orthophosphate + D-Alanyl-D-alanine (R01150, EC 6.3.2.4). Catalysed by D-alanine-D-alanine ligase: AK972_0794, AK972_5075.
  trans,trans-Farnesyl diphosphate => di-trans,poly-cis-Undecaprenyl diphosphate. trans,trans-Farnesyl diphosphate + 8 Isopentenyl diphosphate <=> di-trans,poly-cis-Undecaprenyl diphosphate + 8 Diphosphate (R06447, EC 2.5.1.31). Catalysed by undecaprenyl diphosphate synthase: AK972_4718.
  di-trans,poly-cis-Undecaprenyl diphosphate => di-trans,poly-cis-Undecaprenyl phosphate. di-trans,poly-cis-Undecaprenyl diphosphate + H2O <=> di-trans,poly-cis-Undecaprenyl phosphate + Orthophosphate (R05627, EC 3.6.1.27). Catalysed by undecaprenyl-diphosphatase: AK972_2182, AK972_2688.

[Other genes on the map]
  AK972_0151: Monofunctional biosynthetic peptidoglycan transglycosylase [K03814; EC 2.4.99.28]
  AK972_5511: Multimodular transpeptidase-transglycosylase [K05366; EC 2.4.99.28, 3.4.16.4]
  AK972_5117: Multimodular transpeptidase-transglycosylase [K05365; EC 2.4.99.28, 3.4.16.4]
  AK972_5958: Multimodular transpeptidase-transglycosylase [K05367; EC 2.4.99.28]
  AK972_0791: Cell division protein FtsW [K03588; EC 2.4.99.28]
  AK972_0504: Rod shape-determining protein RodA [K05837; EC 2.4.99.28]
  AK972_0503: Penicillin-binding protein 2 (PBP-2) [K05515; EC 3.4.16.4]
  AK972_1744: Cell division protein FtsI Peptidoglycan synthetase [K05515; EC 3.4.16.4]
  AK972_0786: Cell division protein FtsI Peptidoglycan synthetase [K03587; EC 3.4.16.4]
  AK972_0507: D-alanyl-D-alanine carboxypeptidase [K07258; EC 3.4.16.4]
  AK972_0875: D-alanyl-D-alanine carboxypeptidase [K07259; EC 3.4.16.4, 3.4.21.-]
  AK972_4303: D-alanyl-D-alanine carboxypeptidase [K07259; EC 3.4.16.4, 3.4.21.-]

[Compounds on the reference map, across all species]
UDP-N-acetyl-alpha-D-glucosamine; D-Alanine; trans,trans-Farnesyl diphosphate; UDP-N-acetylmuramoyl-L-alanyl-D-glutamate; D-Alanyl-D-alanine; UDP-N-acetylmuramate; UDP-N-acetylmuramoyl-L-alanine; di-trans,poly-cis-Undecaprenyl diphosphate; UDP-N-acetyl-3-(1-carboxyvinyl)-D-glucosamine; UDPMurNAc(oyl-L-Ala-D-gamma-Glu-L-Lys-D-Ala-D-Ala); MurAc(oyl-L-Ala-D-gamma-Glu-L-Lys-D-Ala-D-Ala)-diphospho-undecaprenol; UDP-N-acetylmuramoyl-L-alanyl-gamma-D-glutamyl-meso-2,6-diaminopimelate; UDP-N-acetylmuramoyl-L-alanyl-D-glutamyl-6-carboxy-L-lysyl-D-alanyl-D-alanine; UDP-N-acetylmuramoyl-L-alanyl-gamma-D-glutamyl-L-lysine; Undecaprenyl-diphospho-N-acetylmuramoyl-(N-acetylglucosamine)-L-alanyl-gamma-D-glutamyl-L-lysyl-D-alanyl-D-alanine; Undecaprenyl-diphospho-N-acetylmuramoyl-(N-acetylglucosamine)-L-alanyl-D-isoglutaminyl-L-lysyl-D-alanyl-D-alanine; Undecaprenyl-diphospho-N-acetylmuramoyl-(N-acetylglucosamine)-L-alanyl-D-isoglutaminyl-L-lysyl-(glycyl)5-D-alanyl-D-alanine; Crosslinked peptidoglycan; Undecaprenyl-diphospho-N-acetylmuramoyl-L-alanyl-D-glutamyl-meso-2,6-diaminopimeloyl-D-alanyl-D-alanine; Undecaprenyl-diphospho-N-acetylmuramoyl-(N-acetylglucosamine)-L-alanyl-D-glutamyl-meso-2,6-diaminopimeloyl-D-alanyl-D-alanine; Undecaprenyl-diphospho-N-acetylmuramoyl-(N-acetylglucosamine)-L-alanyl-D-isoglutaminyl-L-lysyl-(glycyl)-D-alanyl-D-alanine; Undecaprenyl-diphospho-N-acetylmuramoyl-(N-acetylglucosamine)-L-alanyl-D-isoglutaminyl-L-lysyl-(glycyl)3-D-alanyl-D-alanine; Undecaprenyl-diphospho-N-acetylmuramoyl-(N-acetylglucosamine)-L-alanyl-gamma-D-glutamyl-L-lysyl-(L-alanyl-L-alanyl)-D-alanyl-D-alanine; Undecaprenyl-diphospho-N-acetylmuramoyl-(N-acetylglucosamine)-L-alanyl-gamma-D-glutamyl-L-lysyl-(L-alanyl)-D-alanyl-D-alanine; di-trans,poly-cis-Undecaprenyl phosphate; di-trans,poly-cis-Undecaprenol; UDP-N-acetyl-alpha-D-muramoyl-L-alanyl-L-glutamate

[Related pathways]
  D-Amino acid metabolism; Amino sugar and nucleotide sugar metabolism; Terpenoid backbone biosynthesis
